One subsystem of Gut microbiome atlas model msp_1280, a genome-scale metabolic model of Elusimicrobia bacterium UBA1436 (metagenomic species pangenome msp_1280): 9 reactions.
The model file names no subsystems; reactions are grouped by the subsystem or pathway that their identifiers have in BiGG, VMH, KEGG or MetaCyc, so a group may be only a fragment of its pathway.

- ATP + 4-Amino-5-phosphomethyl-2-methylpyrimidine <=> ADP + 4-Amino-2-methyl-5-diphosphomethylpyrimidine in the cytosol. ATP:4-amino-2-methyl-5-phosphomethylpyrimidine phosphotransferase (EC 2.7.4.7), no gene assigned.
- H+ + 4-Methyl-5--2-phosphoethyl-thiazole + 4-Amino-2-methyl-5-diphosphomethylpyrimidine <=> PPi + Thiamine phosphate in the cytosol. 2-Methyl-4-amino-5-hydroxymethylpyrimidine-diphosphate:4-methyl-5- (EC 2.5.1.3), no gene assigned.
- ATP + Thiamine phosphate <=> ADP + TPP in the cytosol. ATP:thiamin-phosphate phosphotransferase (EC 2.7.4.16), no gene assigned.
- H2O + TPP => Phosphate + H+ + Thiamine phosphate in the cytosol. Thiamin diphosphate phosphohydrolase (EC 3.6.1.15), no gene assigned.
- H2O + Thiamine phosphate => Phosphate + H+ + Thiamin in the cytosol. thiamin phosphatase, extracellular (EC 3.1.3.-, 3.1.3.2), no gene assigned.
- ATP + Thiamin => AMP + TPP in the cytosol. ATP:thiamin pyrophosphotransferase (EC 2.7.6.2), no gene assigned.
- ATP + TPP <=> ADP + Thiamin triphosphate in the cytosol. ATP:thiamin pyrophosphotransferase (EC 2.7.4.15, 2.7.6.2), no gene assigned.
- Pyruvate + H+ + Glyceraldehyde3-phosphate => CO2 + 1-deoxy-D-xylulose5-phosphate in the cytosol. 1-Deoxy-D-xylulose-5-phosphate pyruvate-lyase (carboxylating) (EC 2.2.1.7), no gene assigned.
- L-Cysteine + C15811 <=> L-Alanine + C15812 in the cytosol. L-cysteine:[ThiI] sulfurtransferase (EC 2.8.1.7), no gene assigned.

Subsystem: Thiamine metabolism